# Cell wall organisation > hemicellulose > xylan > biosynthesis > glucuronosyltransferase activities > glucuronoxylan glucuronosyltransferase (IRX7)

Organism: Acer truncatum
Source: MapMan bin assignment (PLAZA 5.0)

Genes assigned to this bin (1):
- Atru.chr3.3532

Identifier: 21.2.2.1.2.2
Parent bin: Cell wall organisation > hemicellulose > xylan > biosynthesis > glucuronosyltransferase activities
